# Glyoxylate and dicarboxylate metabolism - Borrelia coriaceae
KEGG pathway bcoi00630
Organism: Borrelia coriaceae (Prokaryotes > Bacteria > Spirochaetota > Borrelia)
The steps and any description are KEGG's general ones. This genome's genes are matched to them by orthology.
Class: Metabolism > Carbohydrate metabolism

Reactions:
- Acetyl-CoA => Acetoacetyl-CoA. 2 Acetyl-CoA <=> CoA + Acetoacetyl-CoA (R00238, EC 2.3.1.9). Catalysed by acetyl-CoA C-acetyltransferase: bcCo53_000107.
- 2-Phosphoglycolate => Glycolate. 2-Phosphoglycolate + H2O <=> Glycolate + Orthophosphate (R01334, EC 3.1.3.18). Catalysed by phosphoglycolate phosphatase: bcCo53_000676.
- Glycine => L-Serine. 5,10-Methylenetetrahydrofolate + Glycine + H2O <=> Tetrahydrofolate + L-Serine (R00945, EC 2.1.2.1). Catalysed by glycine hydroxymethyltransferase: bcCo53_000597.

Compounds on the reference map, across all species:
Oxygen; CO2; Ammonia; Pyruvate; Acetyl-CoA; L-Glutamate; 2-Oxoglutarate; Hydrogen peroxide; Acetate; Oxaloacetate; Glycine; Succinate; Glyoxylate; Formate; L-Glutamine; L-Serine; Succinyl-CoA; Propanoyl-CoA; Glycerone phosphate; Butanoyl-CoA; (S)-Malate; Citrate; Glycolate; Hydroxypyruvate; 3-Phospho-D-glycerate; Oxalate; D-Glycerate; Glycolaldehyde; Isocitrate; Oxalyl-CoA; Acetoacetyl-CoA; cis-Aconitate; meso-Tartaric acid; 2-Phospho-D-glycerate; (S)-Methylmalonyl-CoA; Formyl-CoA; Crotonoyl-CoA; Pentanoyl-CoA; (R,R)-Tartaric acid; Dihydroxyfumarate; 2-Phosphoglycolate; 4-Hydroxy-2-oxoglutarate; 2-Hydroxy-3-oxopropanoate; D-Ribulose 1,5-bisphosphate; (R)-Methylmalonyl-CoA; Ethylene glycol; Mesaconate; 3-Ethylmalate; 3-Oxalomalate; 3-Propylmalate; Formyl phosphate; 2-Hydroxy-3-oxoadipate; 2-Hydroxy-3-oxosuccinate; trans-2,3-Epoxysuccinate; (R)-3-Hydroxybutanoyl-CoA; L-threo-3-Methylaspartate; L-Malyl-CoA; L-erythro-3-Methylmalyl-CoA; 2-Methylfumaryl-CoA; N-Formylderivatives; (2S)-Ethylmalonyl-CoA; (2S)-Methylsuccinyl-CoA; (2R)-Ethylmalonyl-CoA; D-Ribulose 1-phosphate

Related pathways:
- Glycolysis / Gluconeogenesis; Pentose phosphate pathway; Fatty acid degradation; Purine metabolism; Alanine, aspartate and glutamate metabolism; Glycine, serine and threonine metabolism; Pyruvate metabolism; Carbon fixation by Calvin cycle; Vitamin B6 metabolism
